Chorismate biosynthesis in Algimonas arctica

Class: Metabolic intermediate biosynthesis. Proteins placed by automatic annotation (unreviewed entries).

Sub-pathway: chorismate from D-erythrose 4-phosphate and phosphoenolpyruvate
Step 2 of 7: 3-dehydroquinate synthase (EC 4.2.3.4). Genes: aroB (GCM10009069_17870, A0A8J3CQQ6)
  7-phospho-2-dehydro-3-deoxy-D-arabino-heptonate = 3-dehydroquinate + phosphate [RHEA:21968]
Step 3 of 7: 3-dehydroquinate dehydratase (EC 4.2.1.10). Genes: aroQ (GCM10009069_12050, A0A8J3CPB1)
  3-dehydroquinate = 3-dehydroshikimate + H2O [RHEA:21096]
Step 4 of 7: shikimate dehydrogenase (NADP(+)) (EC 1.1.1.25). Genes: aroE (GCM10009069_27470, A0A8J3CSM4), aroE (GCM10009069_07310, A0A8J3G1J5)
  shikimate + NADP(+) = 3-dehydroshikimate + NADPH + H(+) [RHEA:17737]
Step 5 of 7: shikimate kinase (EC 2.7.1.71). Genes: aroK (GCM10009069_17860, A0A8J3CRK1)
  shikimate + ATP = 3-phosphoshikimate + ADP + H(+) [RHEA:13121]
Step 7 of 7: chorismate synthase (EC 4.2.3.5). Genes: aroC (GCM10009069_15570, A0A8J3G2D7)
  5-O-(1-carboxyvinyl)-3-phosphoshikimate = chorismate + phosphate [RHEA:21020]
